Organism: Vaccinium macrocarpon
Source: MapMan bin assignment (PLAZA 5.0)

Genes assigned to this bin (5):
vmacro07498, vmacro11356, vmacro16980, vmacro20272, vmacro20274

MapMan bin: Protein modification > phosphorylation > protein serine/threonine phosphatase superfamily > PPP Fe-Zn-dependent phosphatase families > PP7-class phosphatase
Identifier: 18.4.25.1.6
Parent bin: Protein modification > phosphorylation > protein serine/threonine phosphatase superfamily > PPP Fe-Zn-dependent phosphatase families
